# Amino sugar and nucleotide sugar metabolism - Streptomyces atratus
KEGG pathway sata00520
Organism: Streptomyces atratus (Prokaryotes > Bacteria > Actinomycetota > Streptomyces)
Genes are placed on KEGG's reference pathway by orthology. The organism may not use every step.
Only part of this genome's gene assignments is listed here.
Class: Metabolism > Glycan biosynthesis and metabolism

UDP-MurNAc biosynthesis, Fru-6P => UDP-MurNAc (module M00995, complete in this genome)
1. D-Fructose 6-phosphate => D-Glucosamine 6-phosphate. L-Glutamine + D-Fructose 6-phosphate <=> L-Glutamate + D-Glucosamine 6-phosphate (R00768, EC 2.6.1.16). Catalysed by glutamine---fructose-6-phosphate transaminase (isomerizing): glmS (C5746_15095), glmS (C5746_24995), C5746_27745.
2. D-Glucosamine 6-phosphate <=> alpha-D-Glucosamine 1-phosphate. alpha-D-Glucosamine 1-phosphate <=> D-Glucosamine 6-phosphate (R02060, EC 5.4.2.10). Catalysed by phosphoglucosamine mutase: C5746_24925.
3. alpha-D-Glucosamine 1-phosphate => N-Acetyl-alpha-D-glucosamine 1-phosphate. Acetyl-CoA + alpha-D-Glucosamine 1-phosphate <=> CoA + N-Acetyl-alpha-D-glucosamine 1-phosphate (R05332, EC 2.3.1.157). Catalysed by bifunctional UDP-N-acetylglucosamine pyrophosphorylase / glucosamine-1-phosphate N-acetyltransferase: glmU (C5746_17095).
4. N-Acetyl-alpha-D-glucosamine 1-phosphate => UDP-N-acetyl-alpha-D-glucosamine. UTP + N-Acetyl-alpha-D-glucosamine 1-phosphate <=> Diphosphate + UDP-N-acetyl-alpha-D-glucosamine (R00416, EC 2.7.7.23). Catalysed by bifunctional UDP-N-acetylglucosamine pyrophosphorylase / glucosamine-1-phosphate N-acetyltransferase: glmU.
5. UDP-N-acetyl-alpha-D-glucosamine => UDP-N-acetyl-3-(1-carboxyvinyl)-D-glucosamine. Phosphoenolpyruvate + UDP-N-acetyl-alpha-D-glucosamine <=> UDP-N-acetyl-3-(1-carboxyvinyl)-D-glucosamine + Orthophosphate (R00660, EC 2.5.1.7). Catalysed by UDP-N-acetylglucosamine 1-carboxyvinyltransferase: murA (C5746_16130), C5746_32150.
6. UDP-N-acetyl-3-(1-carboxyvinyl)-D-glucosamine => UDP-N-acetylmuramate. UDP-N-acetylmuramate + NAD+ <=> UDP-N-acetyl-3-(1-carboxyvinyl)-D-glucosamine + NADH + H+ (R03191, EC 1.3.1.98). Catalysed by UDP-N-acetylmuramate dehydrogenase: C5746_24585. Alternatively: UDP-N-acetylmuramate + NADP+ <=> UDP-N-acetyl-3-(1-carboxyvinyl)-D-glucosamine + NADPH + H+ (R03192, EC 1.3.1.98). Catalysed by UDP-N-acetylmuramate dehydrogenase: C5746_24585.

UDP-Glc biosynthesis, Glc => UDP-Glc (module M00549, complete in this genome)
1. alpha-D-Glucose => alpha-D-Glucose 6-phosphate. ATP + alpha-D-Glucose <=> ADP + alpha-D-Glucose 6-phosphate (R01786, EC 2.7.1.2). Catalysed by glucokinase: C5746_04740, C5746_05565, C5746_11655, C5746_22865, C5746_33710. Alternatively: Polyphosphate + alpha-D-Glucose <=> Polyphosphate + alpha-D-Glucose 6-phosphate (R02189, EC 2.7.1.63). Catalysed by polyphosphate glucokinase: C5746_26865.
2. alpha-D-Glucose 6-phosphate <=> D-Glucose 1-phosphate. D-Glucose 1-phosphate <=> alpha-D-Glucose 6-phosphate (R00959, EC 5.4.2.2). Catalysed by phosphoglucomutase: C5746_03740.
3. D-Glucose 1-phosphate <=> UDP-glucose. UTP + D-Glucose 1-phosphate <=> Diphosphate + UDP-glucose (R00289, EC 2.7.7.9). Catalysed by UTP--glucose-1-phosphate uridylyltransferase: galU (C5746_17520).

GDP-Man biosynthesis, Fru-6P => GDP-Man (module M01000, complete in this genome)
1. D-Fructose 6-phosphate <=> D-Mannose 6-phosphate. D-Mannose 6-phosphate <=> D-Fructose 6-phosphate (R00772, EC 5.3.1.8). Catalysed by mannose-6-phosphate isomerase: manA (C5746_16490).
2. D-Mannose 6-phosphate <=> D-Mannose 1-phosphate (R01818, EC 5.4.2.8). Catalysed by phosphomannomutase: C5746_16505, C5746_25895; mannose-1-phosphate guanylyltransferase / phosphomannomutase: C5746_07325.
3. D-Mannose 1-phosphate <=> GDP-mannose. GTP + D-Mannose 1-phosphate <=> Diphosphate + GDP-mannose (R00885, EC 2.7.7.13). Catalysed by mannose-1-phosphate guanylyltransferase: C5746_16565; mannose-1-phosphate guanylyltransferase / phosphomannomutase: C5746_07325.

UDP-Gal biosynthesis, Gal => UDP-Gal (module M00554, complete in this genome)
1. alpha-D-Galactose => alpha-D-Galactose 1-phosphate. ATP + alpha-D-Galactose <=> ADP + alpha-D-Galactose 1-phosphate (R01092, EC 2.7.1.6). Catalysed by galactokinase: galK (C5746_17180).
2. alpha-D-Galactose 1-phosphate <=> UDP-alpha-D-galactose. UDP-glucose + alpha-D-Galactose 1-phosphate <=> D-Glucose 1-phosphate + UDP-alpha-D-galactose (R00955, EC 2.7.7.12). Catalysed by UDPglucose--hexose-1-phosphate uridylyltransferase: galT (C5746_17190).

Further reactions
- UDP-glucose => UDP-glucuronate. UDP-glucose + H2O + 2 NAD+ <=> UDP-glucuronate + 2 NADH + 2 H+ (R00286, EC 1.1.1.22). Catalysed by UDPglucose 6-dehydrogenase: C5746_16665.
- UDP-glucose <=> UDP-alpha-D-galactose (R00291, EC 5.1.3.2). Catalysed by UDP-glucose 4-epimerase: galE (C5746_17185), C5746_18550, galE (C5746_32255), galE (C5746_35800).
- D-Glucosamine 6-phosphate => D-Fructose 6-phosphate. D-Glucosamine 6-phosphate + H2O <=> D-Fructose 6-phosphate + Ammonia (R00765, EC 3.5.99.6). Catalysed by glucosamine-6-phosphate deaminase: nagB (C5746_27740).
- Chitin => N-Acetyl-D-glucosamine. Chitin + H2O <=> N-Acetyl-D-glucosamine + Chitin (R01206, EC 3.2.1.14). Catalysed by chitinase: C5746_07535, C5746_28465.
- N-Acetyl-D-glucosamine 6-phosphate => D-Glucosamine 6-phosphate. N-Acetyl-D-glucosamine 6-phosphate + H2O <=> D-Glucosamine 6-phosphate + Acetate (R02059, EC 3.5.1.25). Catalysed by N-acetylglucosamine-6-phosphate deacetylase: nagA (C5746_22860).
- N-Acetyl-D-glucosamine => N-Acetyl-D-glucosamine 6-phosphate. Protein N(pi)-phospho-L-histidine + N-Acetyl-D-glucosamine <=> Protein histidine + N-Acetyl-D-glucosamine 6-phosphate (R05199, EC 2.7.1.193). Catalysed by sugar PTS system EIIA component: C5746_07355; N-acetylglucosamine PTS system EIICBA or EIICB component: C5746_15760, C5746_15765.
- Chitosan => D-Glucosaminide. Chitosan + H2O <=> D-Glucosaminide + Chitosan (R02833, EC 3.2.1.132). Catalysed by chitosanase: C5746_33485, C5746_33500.
- Chitin => Chitobiose. Chitin + H2O <=> Chitobiose + Chitin (R02334, EC 3.2.1.14). Catalysed by chitinase: C5746_07535, C5746_28465.
- Chitobiose => N-Acetyl-D-glucosamine. Chitobiose + H2O <=> 2 N-Acetyl-D-glucosamine (R00022, EC 3.2.1.52). Catalysed by beta-N-acetylhexosaminidase: C5746_14875, C5746_27735; hexosaminidase: C5746_11975, C5746_15080, C5746_16115, C5746_25565.
- N-Acetylmuramic acid 6-phosphate <=> N-Acetyl-D-glucosamine 6-phosphate. (R)-Lactate + N-Acetyl-D-glucosamine 6-phosphate <=> N-Acetylmuramic acid 6-phosphate + H2O (R08555, EC 4.2.1.126). Catalysed by N-acetylmuramic acid 6-phosphate etherase: murQ (C5746_23050).
- N-Acetylmuramate => N-Acetylmuramic acid 6-phosphate. N-Acetylmuramate + Protein N(pi)-phospho-L-histidine <=> N-Acetylmuramic acid 6-phosphate + Protein histidine (R08559, EC 2.7.1.192). Catalysed by sugar PTS system EIIA component: C5746_07355.
- alpha-D-Glucose 6-phosphate <=> beta-D-Fructose 6-phosphate (R02740, EC 5.3.1.9). Catalysed by glucose-6-phosphate isomerase: C5746_10555, C5746_38005.
- alpha-D-Glucose 6-phosphate <=> D-Fructose 6-phosphate (R13199, EC 5.3.1.9). Catalysed by glucose-6-phosphate isomerase: C5746_10555, C5746_38005.
- D-Glucose 1-phosphate => dTDP-glucose. dTTP + D-Glucose 1-phosphate <=> Diphosphate + dTDP-glucose (R02328, EC 2.7.7.24). Catalysed by glucose-1-phosphate thymidylyltransferase: C5746_13960.
- D-Fructose => D-Fructose 6-phosphate. ATP + D-Fructose <=> ADP + D-Fructose 6-phosphate (R00760, EC 2.7.1.4). Catalysed by fructokinase: C5746_03700.
- D-Glucose => alpha-D-Glucose 6-phosphate. Protein N(pi)-phospho-L-histidine + D-Glucose <=> Protein histidine + alpha-D-Glucose 6-phosphate (R02738, EC 2.7.1.199). Catalysed by sugar PTS system EIIA component: C5746_07355.

Modules complete in this genome
- UDP-Glc biosynthesis, Glc => UDP-Glc (M00549)
- UDP-Gal biosynthesis, Gal => UDP-Gal (M00554)
- UDP-GlcNAc biosynthesis, prokaryotes, Fru-6P => UDP-GlcNAc (M00909)
- UDP-MurNAc biosynthesis, Fru-6P => UDP-MurNAc (M00995)
- GDP-Man biosynthesis, Fru-6P => GDP-Man (M01000)
